EMBL GEMs Prochlorothrix hollandica PCC 9006 CALU 1027: genome-scale metabolic model of Prochlorothrix hollandica PCC 9006 CALU 1027
Built automatically with CarveMe from the RefSeq genome (Machado et al. 2018, PMID 30192979).

The model has 1174 reactions, 935 metabolites and 617 genes. Metabolites by compartment: cytosol 693, periplasm 148, extracellular space 94.
The model file names no subsystems; reactions are grouped by the subsystem or pathway that their identifiers have in BiGG, VMH, KEGG or MetaCyc, so a group may be only a fragment of its pathway.

Subsystems (reactions, genes):
- Cofactor and Prosthetic Group Biosynthesis: 119, 94
- Cell Envelope Biosynthesis: 104, 34
- Exchange and demand reactions: 98, 0
- Transport, Inner Membrane: 87, 28
- Glycerophospholipid metabolism: 87, 10
- Nucleotide Salvage Pathway: 62, 51
- Transport, Outer Membrane Porin: 52, 1
- Alternate Carbon Metabolism: 47, 42
- Transport: 40, 43
- Arginine and proline metabolism: 32, 28
- Murein Recycling: 28, 18
- Membrane Lipid Metabolism: 25, 8
- Glycolysis / Gluconeogenesis: 24, 33
- Purine and Pyrimidine Biosynthesis: 23, 25
- Inorganic Ion Transport and Metabolism: 23, 24
- Transport, extracellular: 20, 6
- Tyrosine, Tryptophan, and Phenylalanine Metabolism: 18, 23
- Valine, leucine, and isoleucine metabolism: 15, 12
- Lipopolysaccharide Biosynthesis / Recycling: 14, 5
- Threonine and Lysine Metabolism: 12, 12
- Oxidative Phosphorylation: 12, 30
- Pentose phosphate pathway: 12, 14
- Murein Biosynthesis: 11, 5
- Nitrogen metabolism: 10, 7
- Histidine metabolism: 10, 9
- Transport, Outer Membrane: 9, 2
- Cysteine Metabolism: 9, 15
- Folate Metabolism: 9, 9
- Methionine Metabolism: 8, 8
- Reactions with no subsystem: 8, 6
- 4 hydroxyphenylacetate catabolism: 7, 2
- Glycine and Serine Metabolism: 7, 4
- Alanine and Aspartate Metabolism: 7, 9
- Pyruvate metabolism: 6, 4
- Vitamins and Cofactor Biosynthesis: 6, 4
- Anaplerotic Reactions: 5, 4
- Amino Acid Metabolism: 5, 3
- Aromatic Compound degradation: 4, 1
- Citric Acid Cycle: 4, 4
- Methylglyoxal Metabolism: 4, 6
- Aromatic Compounds Degradation, B Ketoadipate pathway: 4, 1
- Glutamate metabolism: 4, 5
- Riboflavin metabolism: 3, 3
- Terpenoid backbone biosynthesis: 3, 2
- Galactose metabolism: 3, 0
- Glyoxylate and dicarboxylate metabolism: 3, 6
- Glycine, serine, alanine, and threonine metabolism: 3, 2
- Amino acids and related molecules: 3, 2
- Tryptophan metabolism: 2, 2
- Nucleotide Metabolism: 2, 2
- Putative Transporters: 2, 1
- cyanophycin metabolism: 2, 2
- Membrane bioenergetics: 2, 1
- Pyrimidine metabolism: 2, 2
- Folate biosynthesis: 2, 1
- Polyprenyl Metabolism: 2, 1
- Fatty acid activation: 2, 2
- Fatty Acid Metabolism: 2, 0
- Fructose and mannose metabolism: 2, 3
- Energy Metabolism: 2, 1
- Glyoxylate Metabolism: 2, 4
- Purine metabolism: 2, 2
- Central Metabolism: 2, 3
- Photosynthesis: 2, 4
- Mannitol Metabolism: 2, 1
- Biomass and maintenance functions: 2, 4
- Gluconeogenesis: 2, 2
- Respiration: 2, 2
- Thiamine metabolism: 1, 1
- IMP Biosynthesis: 1, 2
- Fatty Acid Degradation: 1, 1
- Membrane Metabolism: 1, 0
- Glycerolipid metabolism: 1, 1
- Other Amino Acid Metabolism: 1, 0
- Hydrogen production: 1, 5
- Butanoate metabolism: 1, 1
- Tyrosine metabolism: 1, 1
- Starch and sucrose metabolism: 1, 1
- Inositol phosphate metabolism: 1, 2
- Sulfur metabolism: 1, 0
- Wood Ljungadhl Pathway: 1, 0
- NAD Metabolism: 1, 1
- Nicotinate and nicotinamide metabolism: 1, 1
- Glutathione metabolism: 1, 1
- TCA cycle: 1, 2
- Calvin cycle/Pentose phosphate pathway: 1, 1
- Carbon fixation: 1, 2
- Nucleotides: 1, 1
- Sulfur Cysteine and methionine metabolism: 1, 1
- Cofactor and Prosthetic Group Metabolism: 1, 4
- Aminosugar metabolism: 1, 1
- UREA CYCLE: 1, 7
- Nucleotides and nucleic acids: 1, 1

Biomass reaction Biomass reaction: 0.000215957 10-Formyltetrahydrofolate + 0.497466 L-Alanine + 0.000215957 S-Adenosyl-L-methionine + 0.286451 L-Arginine + 0.233442 L-Asparagine + 0.233442 L-Aspartate + 52.4155 ATP + 0.00504062 Calcium + 0.00504062 Chloride + 0.000557809 Coenzyme A + 9.68419e-05 Co2+ + 0.129292 CTP + 0.000686609 Cu2+ + 0.0886878 L-Cysteine + 0.0253397 DATP + 0.0261638 DCTP + 0.0261638 DGTP + 0.0253397 DTTP + 0.000215957 Flavin adenine dinucleotide oxidized + 0.00650293 Fe2+ + 0.00756142 Fe3+ + 0.254849 L-Glutamine + 0.254849 L-Glutamate + 0.59329 Glycine + 0.208303 GTP + 47.0666 H2O + 0.0917461 L-Histidine + 0.281354 L-Isoleucine + 0.189029 Potassium + 0.436303 L-Leucine + 0.332324 L-Lysine + 0.148832 L-Methionine + 0.00840103 Magnesium + 0.000215957 5,10-Methylenetetrahydrofolate + 0.000669178 Mn2+ + 9.68419e-05 Menaquinol 8 + 0.00177318 Nicotinamide adenine dinucleotide + 0.000432883 Nicotinamide adenine dinucleotide phosphate + 0.179414 L-Phenylalanine + 0.214074 L-Proline + 0.000215957 Pyridoxal 5'-phosphate + 0.000215957 Riboflavin + 0.208977 L-Serine + 0.004201 Sulfate + 0.000215957 5,6,7,8-Tetrahydrofolate + 0.000215957 Thiamine diphosphate + 0.245675 L-Threonine + 0.0550478 L-Tryptophan + 0.133541 L-Tyrosine + 0.0968419 Undecaprenyl-diphospho-N-acetylmuramoyl-(N-acetylglucosamine)-L-ala-D-glu-meso-2,6-diaminopimeloyl-D-ala-D-ala + 0.139553 UTP + 0.409798 L-Valine + 0.000330231 Zinc => 52.2462 ADP + 52.2462 H+ + 52.242 Phosphate + 0.749462 Diphosphate